# Teichoic acid biosynthesis - Piscinibacterium candidicorallinum
KEGG pathway pcaz00552
Organism: Piscinibacterium candidicorallinum (Prokaryotes > Bacteria > Betaproteobacteria > Piscinibacterium)
The steps and any description are KEGG's general ones. This genome's genes are matched to them by orthology.
Only part of this genome's gene assignments is listed here.
Class: Metabolism > Glycan biosynthesis and metabolism

[Reactions]
- di-trans,poly-cis-Undecaprenyl diphosphate => di-trans,poly-cis-Undecaprenyl phosphate. di-trans,poly-cis-Undecaprenyl diphosphate + H2O <=> di-trans,poly-cis-Undecaprenyl phosphate + Orthophosphate (R05627, EC 3.6.1.27). Catalysed by undecaprenyl-diphosphatase: ACMDW7_04435.
- UDP-N-acetyl-alpha-D-glucosamine => UDP-2-acetamido-4-dehydro-2,6-dideoxyglucose. UDP-N-acetyl-alpha-D-glucosamine <=> UDP-2-acetamido-4-dehydro-2,6-dideoxyglucose + H2O (R10266, EC 4.2.1.135). Catalysed by UDP-N-acetylglucosamine 4,6-dehydratase: ACMDW7_03170.
